Prephenate biosynthesis in Verticiella sediminum

Class: Metabolic intermediate biosynthesis. Proteins placed by automatic annotation (unreviewed entries).

Sub-pathway: prephenate from chorismate
Step 1 of 1: chorismate mutase (EC 5.4.99.5); prephenate dehydratase (EC 4.2.1.51). Genes: pheA (FOZ76_14185, A0A556AKN5)
  chorismate = prephenate [RHEA:13897]
  prephenate + H(+) = 3-phenylpyruvate + CO2 + H2O [RHEA:21648]
